AGORA2 Bifidobacterium longum ERR2230158: Fructose and mannose metabolism
Organism: Bifidobacterium longum ERR2230158
7 reactions and 4 genes.

1. D-Fructose 1-Phosphate D-Glyceraldehyde-3-Phosphate-Lyase (FBA2), EC 4.1.2.13
   D-Fructose 1-phosphate ⇌ Dihydroxyacetone phosphate + D-Glyceraldehyde  (cytosol)
   Genes: ERR2230158.contigs.RAST.CDS.413

2. Alpha-galactosidase (EC 3.2.1.22) (MANA4)
   H2O + mannotriose (beta-1,4) ⇌ D-Galactose + Melibiose  (cytosol)
   Genes: ERR2230158.contigs.RAST.CDS.329

3. D-Turanose transport via ABC system (TURANabc)
   ATP [cytosol] + H2O [cytosol] + D-Turanose [extracellular space] → ADP [cytosol] + H+ [cytosol] + phosphate [cytosol] + D-Turanose [cytosol]

4. D-Turanose degradation (TURAN_DEG)
   H2O + D-Turanose → D-Fructose + D-glucose  (cytosol)

5. Hexokinase (D-Fructose:ATP) (HEX7), EC 2.7.1.1, 2.7.1.4
   ATP + D-Fructose → ADP + D-Fructose 6-phosphate + H+  (cytosol)

6. D-Fructose-6-phosphate D-erythrose-4-phosphate-lyase (F6PE4PL), EC 4.1.2.22
   D-Fructose 6-phosphate + phosphate → Acetyl phosphate + D-Erythrose 4-phosphate + H2O  (cytosol)
   Genes: ERR2230158.contigs.RAST.CDS.1731

7. xylose isomerase (XYLI2), EC 5.3.1.5
   D-glucose ⇌ D-Fructose  (cytosol)
   Genes: ERR2230158.contigs.RAST.CDS.1944

Genes: ERR2230158.contigs.RAST.CDS.1731, ERR2230158.contigs.RAST.CDS.413, ERR2230158.contigs.RAST.CDS.329, ERR2230158.contigs.RAST.CDS.1944